# Protein modification > phosphorylation > CMGC protein kinase superfamily > CK-II protein kinase heterodimer > catalytic subunit alpha

Organism: Aegilops tauschii
Source: MapMan bin assignment (PLAZA 5.0)

Genes assigned to this bin (4):
AET2Gv20586600, AET4Gv20633100, AET5Gv20924600, AET5Gv20926700

Identifier: 18.4.3.9.1
Parent bin: Protein modification > phosphorylation > CMGC protein kinase superfamily > CK-II protein kinase heterodimer
